Riboflavin biosynthesis in Idiomarina ramblicola

Class: Cofactor biosynthesis. Proteins placed by automatic annotation (unreviewed entries).

Sub-pathway: 2-hydroxy-3-oxobutyl phosphate from D-ribulose 5-phosphate
Step 1 of 1: 3,4-dihydroxy-2-butanone-4-phosphate synthase (EC 4.1.99.12). Genes: ribB (CWI78_03445, A0A432Z6E8)
  D-ribulose 5-phosphate = (2S)-2-hydroxy-3-oxobutyl phosphate + formate + H(+) [RHEA:18457]

Sub-pathway: 5-amino-6-(D-ribitylamino)uracil from GTP
Step 2 of 4: diaminohydroxyphosphoribosylaminopyrimidine deaminase (EC 3.5.4.26); 5-amino-6-(5-phosphoribosylamino)uracil reductase (EC 1.1.1.193). Genes: ribD (CWI78_03450, A0A432Z6Q2)
  2,5-diamino-6-hydroxy-4-(5-phosphoribosylamino)-pyrimidine + H2O + H(+) = 5-amino-6-(5-phospho-D-ribosylamino)uracil + NH4(+) [RHEA:21868]
  5-amino-6-(5-phospho-D-ribitylamino)uracil + NADP(+) = 5-amino-6-(5-phospho-D-ribosylamino)uracil + NADPH + H(+) [RHEA:17845]

Sub-pathway: riboflavin from 2-hydroxy-3-oxobutyl phosphate and 5-amino-6-(D-ribitylamino)uracil
Step 1 of 2: 6,7-dimethyl-8-ribityllumazine synthase (EC 2.5.1.78). Genes: ribH (CWI78_09240, A0A432YYH5)
  (2S)-2-hydroxy-3-oxobutyl phosphate + 5-amino-6-(D-ribitylamino)uracil = 6,7-dimethyl-8-(1-D-ribityl)lumazine + phosphate + 2 H2O + H(+) [RHEA:26152]
